# Xylene degradation - Tsukamurella paurometabola
KEGG pathway tpr00622
Organism: Tsukamurella paurometabola (Prokaryotes > Bacteria > Actinomycetota > Tsukamurella)
Genes are placed on KEGG's reference pathway by orthology. The organism may not use every step.
Class: Metabolism > Xenobiotics biodegradation and metabolism

Reactions
4-Methylbenzyl alcohol => p-Tolualdehyde. 4-Methylbenzyl alcohol + NAD+ <=> p-Tolualdehyde + NADH + H+ (R05282, EC 1.1.1.90). Catalysed by aryl-alcohol dehydrogenase: Tpau_2391.
2-Methylbenzyl alcohol => 2-Methylbenzaldehyde. 2-Methylbenzyl alcohol + NAD+ <=> 2-Methylbenzaldehyde + NADH + H+ (R05348, EC 1.1.1.90). Catalysed by aryl-alcohol dehydrogenase: Tpau_2391.
3-Methylbenzyl alcohol => 3-Methylbenzaldehyde. 3-Methylbenzyl alcohol + NAD+ <=> 3-Methylbenzaldehyde + NADH + H+ (R05347, EC 1.1.1.90). Catalysed by aryl-alcohol dehydrogenase: Tpau_2391.
2-Hydroxy-2,4-pentadienoate => 4-Hydroxy-2-oxopentanoate. 2-Hydroxy-2,4-pentadienoate + H2O <=> 4-Hydroxy-2-oxopentanoate (R02601, EC 4.2.1.80). Catalysed by 2-keto-4-pentenoate hydratase: Tpau_3798.
4-Hydroxy-2-oxopentanoate => Pyruvate + Acetaldehyde. Acetaldehyde + Pyruvate <=> 4-Hydroxy-2-oxopentanoate (R00750, EC 4.1.3.39). Catalysed by 4-hydroxy 2-oxovalerate aldolase: Tpau_3800.
Acetaldehyde <=> Acetyl-CoA. Acetaldehyde + CoA + NAD+ <=> Acetyl-CoA + NADH + H+ (R00228, EC 1.2.1.10). Catalysed by acetaldehyde dehydrogenase: Tpau_3801.
